Phosphatidylglycerol biosynthesis in Paracandidimonas soli

Class: Phospholipid metabolism. Proteins placed by automatic annotation (unreviewed entries).

Sub-pathway: phosphatidylglycerol from CDP-diacylglycerol
Step 2 of 2: phosphatidylglycerophosphatase (EC 3.1.3.27). Genes: EV686_101688 (A0A4R3VHH8)
  a 1,2-diacyl-sn-glycero-3-phospho-(1'-sn-glycero-3'-phosphate) + H2O = a 1,2-diacyl-sn-glycero-3-phospho-(1'-sn-glycerol) + phosphate [RHEA:33751]
